Clusters of the STRING functional association network
Organism: Solanum tuberosum

Nitrate assimilation, and Phloem loading: M0ZWT5_SOLTU, M1A8A7_SOLTU, M1AC25_SOLTU, M1B3X0_SOLTU, M1B9R5_SOLTU, M1BZY4_SOLTU, M1D6J9_SOLTU
Mixed, incl. ABI family, and Protein BRANCHLESS TRICHOME-like: M1A788_SOLTU, M1AWG0_SOLTU, M1B2P5_SOLTU, M1BHY0_SOLTU, M1BLB5_SOLTU, M1C6J0_SOLTU, M1CG86_SOLTU
Mixed, incl. WPP domain-interacting protein 1/2/3, and Meristem determinacy: M1A3M8_SOLTU, M1ABJ3_SOLTU, M1AGP8_SOLTU, M1AI53_SOLTU, M1AQZ0_SOLTU, M1AUW3_SOLTU, M1AZA8_SOLTU, M1B656_SOLTU, M1BGC9_SOLTU, M1BKA1_SOLTU, M1BLG9_SOLTU, M1BQ29_SOLTU, M1BSC1_SOLTU, M1C048_SOLTU, M1C051_SOLTU, M1CD56_SOLTU, M1CPN8_SOLTU, M1CTG6_SOLTU, M1CXH5_SOLTU, M1DLB4_SOLTU, M1DSU6_SOLTU
Fantastic Four domain, and Zinc finger protein JAGGED/STAMENLESS 1-like: M1ABJ3_SOLTU, M1AI53_SOLTU, M1AQZ0_SOLTU, M1AUW3_SOLTU, M1AZA8_SOLTU, M1B656_SOLTU, M1BKA1_SOLTU, M1BQ29_SOLTU, M1BSC1_SOLTU, M1CD56_SOLTU, M1CPN8_SOLTU, M1DLB4_SOLTU
Zinc finger protein JAGGED/STAMENLESS 1-like, and Fantastic Four domain: M1AQZ0_SOLTU, M1AZA8_SOLTU, M1BQ29_SOLTU, M1BSC1_SOLTU, M1DLB4_SOLTU
Regulation of histone H3-K27 trimethylation, and Developmental regulator, ULTRAPETALA: M1A3M8_SOLTU, M1BGC9_SOLTU, M1BLG9_SOLTU, M1C048_SOLTU, M1DSU6_SOLTU
Patatin-like phospholipase domain: M1A3X1_SOLTU, M1AFB1_SOLTU, M1AGX5_SOLTU, M1ALH1_SOLTU, M1AZA1_SOLTU, M1AZX3_SOLTU, M1B3W0_SOLTU, M1BFI9_SOLTU, M1BFJ1_SOLTU, M1BFJ2_SOLTU, M1BJ82_SOLTU, M1BR33_SOLTU, M1BR34_SOLTU, M1BSC8_SOLTU, M1C5L4_SOLTU, M1C6Q0_SOLTU, M1C705_SOLTU, M1C9H6_SOLTU, M1CUL7_SOLTU, PATM1_SOLTU, PATB1, PAT14_SOLTU, PAT12_SOLTU, PAT11_SOLTU, PAT10_SOLTU, PAT08_SOLTU, PAT07_SOLTU, PAT06_SOLTU, PAT03_SOLTU, PATM3_SOLTU, PATM2_SOLTU, PATJ1_SOLTU, PATD3_SOLTU, PATD2_SOLTU, PATA3_SOLTU, PATA2_SOLTU, StPat14K07.03, pat3-k1, pat2-k4, pat2-k2, pat2-k1, pat1-k2, pat1-k1, PAT16_SOLTU, pat2-k3
Patatin-like phospholipase domain: M1AFB1_SOLTU, M1AGX5_SOLTU, M1AZA1_SOLTU, M1AZX3_SOLTU, M1B3W0_SOLTU, M1BFI9_SOLTU, M1BFJ1_SOLTU, M1BFJ2_SOLTU, M1BR34_SOLTU, M1BSC8_SOLTU, M1C5L4_SOLTU, M1C6Q0_SOLTU, M1C705_SOLTU, M1C9H6_SOLTU, PATM1_SOLTU, PATB1, PAT14_SOLTU, PAT12_SOLTU, PAT11_SOLTU, PAT10_SOLTU, PAT08_SOLTU, PAT07_SOLTU, PAT06_SOLTU, PAT03_SOLTU, PATM3_SOLTU, PATM2_SOLTU, PATJ1_SOLTU, PATD3_SOLTU, PATD2_SOLTU, PATA3_SOLTU, PATA2_SOLTU, StPat14K07.03, pat3-k1, pat2-k4, pat2-k2, pat2-k1, pat1-k2, pat1-k1, PAT16_SOLTU, pat2-k3
Patatin-like phospholipase domain: M1AFB1_SOLTU, M1AGX5_SOLTU, M1AZA1_SOLTU, M1B3W0_SOLTU, M1BFI9_SOLTU, M1BFJ1_SOLTU, M1BFJ2_SOLTU, M1BSC8_SOLTU, M1C5L4_SOLTU, M1C6Q0_SOLTU, PATM1_SOLTU, PATB1, PAT14_SOLTU, PAT12_SOLTU, PAT11_SOLTU, PAT10_SOLTU, PAT08_SOLTU, PAT07_SOLTU, PAT06_SOLTU, PAT03_SOLTU, PATM3_SOLTU, PATM2_SOLTU, PATJ1_SOLTU, PATD3_SOLTU, PATD2_SOLTU, PATA3_SOLTU, PATA2_SOLTU, StPat14K07.03, pat2-k4, pat2-k2, pat2-k1, pat1-k2, pat1-k1, PAT16_SOLTU, pat2-k3
Patatin-like phospholipase domain: M1AFB1_SOLTU, M1AZA1_SOLTU, M1B3W0_SOLTU, M1BFJ1_SOLTU, M1BFJ2_SOLTU, M1BSC8_SOLTU, M1C5L4_SOLTU, M1C6Q0_SOLTU, PATM1_SOLTU, PATB1, PAT14_SOLTU, PAT12_SOLTU, PAT11_SOLTU, PAT10_SOLTU, PAT08_SOLTU, PAT07_SOLTU, PAT06_SOLTU, PAT03_SOLTU, PATM3_SOLTU, PATM2_SOLTU, PATJ1_SOLTU, PATD3_SOLTU, PATD2_SOLTU, PATA2_SOLTU, StPat14K07.03, pat2-k4, pat2-k2, pat2-k1, pat1-k1, pat2-k3
Patatin-like phospholipase domain: M1AFB1_SOLTU, M1AZA1_SOLTU, M1B3W0_SOLTU, M1BFJ2_SOLTU, M1BSC8_SOLTU, M1C5L4_SOLTU, M1C6Q0_SOLTU, PATM1_SOLTU, PATB1, PAT14_SOLTU, PAT12_SOLTU, PAT11_SOLTU, PAT10_SOLTU, PAT08_SOLTU, PAT07_SOLTU, PAT06_SOLTU, PAT03_SOLTU, PATM3_SOLTU, PATM2_SOLTU, PATD3_SOLTU, PATA2_SOLTU, pat2-k4, pat2-k2, pat1-k1, pat2-k3
Patatin-like phospholipase domain: M1AFB1_SOLTU, M1AZA1_SOLTU, M1B3W0_SOLTU, M1BFJ2_SOLTU, M1BSC8_SOLTU, M1C5L4_SOLTU, M1C6Q0_SOLTU, PATM1_SOLTU, PATB1, PAT14_SOLTU, PAT12_SOLTU, PAT11_SOLTU, PAT10_SOLTU, PAT07_SOLTU, PAT03_SOLTU, PATM3_SOLTU, PATM2_SOLTU, PATD3_SOLTU, pat2-k2, pat2-k3
Patatin-like phospholipase domain: M1AFB1_SOLTU, M1AZA1_SOLTU, M1B3W0_SOLTU, M1BFJ2_SOLTU, M1BSC8_SOLTU, M1C5L4_SOLTU, M1C6Q0_SOLTU, PATM1_SOLTU, PAT14_SOLTU, PAT12_SOLTU, PAT11_SOLTU, PATM3_SOLTU, PATM2_SOLTU, pat2-k2, pat2-k3
Patatin-like phospholipase domain: M1AFB1_SOLTU, M1AZA1_SOLTU, M1B3W0_SOLTU, M1BFJ2_SOLTU, M1BSC8_SOLTU, M1C5L4_SOLTU, M1C6Q0_SOLTU, PATM1_SOLTU, PAT12_SOLTU, PAT11_SOLTU
Patatin-like phospholipase domain: M1AFB1_SOLTU, M1B3W0_SOLTU, M1BFJ2_SOLTU, M1BSC8_SOLTU, M1C6Q0_SOLTU
Mixed, incl. SAM dependent carboxyl methyltransferase, and TLC domain-containing protein 5: M0ZJC2_SOLTU, M0ZWC8_SOLTU, M0ZWT1_SOLTU, M1A1L0_SOLTU, M1A230_SOLTU, M1AHU6_SOLTU, M1AHU7_SOLTU, M1AIT8_SOLTU, M1AKY8_SOLTU, M1AL39_SOLTU, M1AL50_SOLTU, M1AL51_SOLTU, M1AZ17_SOLTU, M1B1W3_SOLTU, M1B6E4_SOLTU, M1B8X6_SOLTU, M1BJB8_SOLTU, M1BX15_SOLTU, M1C311_SOLTU, M1C3U6_SOLTU, M1C8D9_SOLTU, M1CHE2_SOLTU, M1CKW1_SOLTU, M1CUP9_SOLTU, M1CXL8_SOLTU, M1CYW0_SOLTU, M1D439_SOLTU, M1DQI3_SOLTU, M1DZR5_SOLTU
Mixed, incl. TLC domain-containing protein 5, and Protein FLUORESCENT IN BLUE LIGHT: M0ZJC2_SOLTU, M0ZWC8_SOLTU, M0ZWT1_SOLTU, M1A1L0_SOLTU, M1A230_SOLTU, M1AHU6_SOLTU, M1AHU7_SOLTU, M1AIT8_SOLTU, M1AKY8_SOLTU, M1B1W3_SOLTU, M1B6E4_SOLTU, M1B8X6_SOLTU, M1BJB8_SOLTU, M1BX15_SOLTU, M1C8D9_SOLTU, M1CHE2_SOLTU, M1CKW1_SOLTU, M1CXL8_SOLTU, M1DQI3_SOLTU
Mixed, incl. Protein FLUORESCENT IN BLUE LIGHT, and Positive regulation of tetrapyrrole metabolic process: M0ZWT1_SOLTU, M1A1L0_SOLTU, M1AHU6_SOLTU, M1AHU7_SOLTU, M1AIT8_SOLTU, M1AKY8_SOLTU, M1B1W3_SOLTU, M1B6E4_SOLTU, M1BJB8_SOLTU, M1BX15_SOLTU, M1CHE2_SOLTU, M1CKW1_SOLTU, M1CXL8_SOLTU, M1DQI3_SOLTU
Mixed, incl. Protein FLUORESCENT IN BLUE LIGHT, and Positive regulation of tetrapyrrole metabolic process: M0ZWT1_SOLTU, M1AHU6_SOLTU, M1AHU7_SOLTU, M1AIT8_SOLTU, M1B1W3_SOLTU, M1B6E4_SOLTU, M1CHE2_SOLTU
Heat shock protein 70 family, and Nucleotide exchange factor Fes1: M1A1Z1_SOLTU, M1A4U8_SOLTU, M1AGQ5_SOLTU, M1AH59_SOLTU, M1AHN5_SOLTU, M1AS87_SOLTU, M1AXA6_SOLTU, M1B0J5_SOLTU, M1BAZ0_SOLTU, M1BQ12_SOLTU, M1BQ42_SOLTU, M1BQB7_SOLTU, M1BWW3_SOLTU, M1C475_SOLTU, M1C4X6_SOLTU, M1CD82_SOLTU, M1CYA5_SOLTU, M1CZI3_SOLTU, M1D3P9_SOLTU, M1D3Q1_SOLTU, M1D615_SOLTU, M1DLQ2_SOLTU, M1DV30_SOLTU
Mixed, incl. Uncharacterised conserved protein UCP031279, and SRC2/BAP, C2 domain: M1A1L0_SOLTU, M1AKY8_SOLTU, M1BJB8_SOLTU, M1BX15_SOLTU, M1CKW1_SOLTU, M1CXL8_SOLTU, M1DQI3_SOLTU
TLC domain-containing protein 5, and Transcription factor RADIALIS-like: M0ZJC2_SOLTU, M0ZWC8_SOLTU, M1A230_SOLTU, M1B8X6_SOLTU, M1C8D9_SOLTU
SAM dependent carboxyl methyltransferase: M1AL39_SOLTU, M1AL50_SOLTU, M1AL51_SOLTU, M1AZ17_SOLTU, M1C311_SOLTU, M1C3U6_SOLTU, M1CUP9_SOLTU, M1CYW0_SOLTU, M1D439_SOLTU, M1DZR5_SOLTU
Calcium/proton exchanger, and Methyltransferase, alpha-helical capping domain: M1AL50_SOLTU, M1AZ17_SOLTU, M1C311_SOLTU, M1C3U6_SOLTU, M1CUP9_SOLTU
Heat shock protein 70 family, and Nucleotide exchange factor Fes1: M1A4U8_SOLTU, M1AGQ5_SOLTU, M1AH59_SOLTU, M1AHN5_SOLTU, M1AS87_SOLTU, M1B0J5_SOLTU, M1BAZ0_SOLTU, M1BQ42_SOLTU, M1BQB7_SOLTU, M1BWW3_SOLTU, M1C475_SOLTU, M1C4X6_SOLTU, M1CD82_SOLTU, M1D3P9_SOLTU, M1D3Q1_SOLTU, M1D615_SOLTU, M1DV30_SOLTU
Mixed, incl. Nucleotide exchange factor Fes1, and Hsp70 protein: M1A4U8_SOLTU, M1AGQ5_SOLTU, M1AH59_SOLTU, M1AHN5_SOLTU, M1B0J5_SOLTU, M1BAZ0_SOLTU, M1BQ42_SOLTU, M1BQB7_SOLTU, M1CD82_SOLTU, M1D3Q1_SOLTU, M1D615_SOLTU, M1DV30_SOLTU
Nucleotide exchange factor Fes1, and Endoplasmic reticulum chaperone complex: M1AH59_SOLTU, M1B0J5_SOLTU, M1BAZ0_SOLTU, M1BQB7_SOLTU, M1D615_SOLTU, M1DV30_SOLTU
Mixed, incl. Phospholipid homeostasis, and Non-specific lipid-transfer protein type 2: M0ZN38_SOLTU, M0ZUY1_SOLTU, M0ZVJ1_SOLTU, M1ADH2_SOLTU, M1BB26_SOLTU, M1BFN7_SOLTU, M1BJW1_SOLTU, M1BYU9_SOLTU, M1C0B6_SOLTU, M1CAM5_SOLTU, M1CTW5_SOLTU, M1D7Y0_SOLTU, M1DV17_SOLTU
Uncharacterized: M0ZUY1_SOLTU, M1BB26_SOLTU, M1CAM5_SOLTU, M1CTW5_SOLTU, M1D7Y0_SOLTU
Mixed, incl. Anisotropic cell growth, and ALOG family: M1AAD8_SOLTU, M1AN55_SOLTU, M1ATR1_SOLTU, M1AV91_SOLTU, M1AV93_SOLTU, M1AWV8_SOLTU, M1BX08_SOLTU, M1C4W4_SOLTU, M1CLC4_SOLTU, M1CLC5_SOLTU, M1CYA3_SOLTU, M1D1C4_SOLTU, M1D1E8_SOLTU, M1D1F1_SOLTU
ALOG family, and Protein EXORDIUM-like: M1AAD8_SOLTU, M1AN55_SOLTU, M1BX08_SOLTU, M1D1C4_SOLTU, M1D1E8_SOLTU, M1D1F1_SOLTU
Anisotropic cell growth: M1AV91_SOLTU, M1AV93_SOLTU, M1C4W4_SOLTU, M1CLC4_SOLTU, M1CLC5_SOLTU
Root UVB sensitive family, and PLAC8 family: M0ZRJ3_SOLTU, M1AUS4_SOLTU, M1BDC6_SOLTU, M1BL01_SOLTU, M1BYI4_SOLTU, M1CQX5_SOLTU
Protein of unknown function (DUF1218): M0ZP79_SOLTU, M1AXF7_SOLTU, M1B2Q7_SOLTU, M1B3H4_SOLTU, M1B8H5_SOLTU, M1B8I1_SOLTU, M1BYQ9_SOLTU, M1C1E3_SOLTU, M1CC23_SOLTU, M1CH11_SOLTU
Protein of unknown function (DUF1218): M0ZP79_SOLTU, M1AXF7_SOLTU, M1B3H4_SOLTU, M1B8H5_SOLTU, M1CH11_SOLTU
Hsp90 protein binding, and Hsp90 protein: M1A0W3_SOLTU, M1A3V8_SOLTU, M1A4X5_SOLTU, M1A6G8_SOLTU, M1ACQ4_SOLTU, M1ACQ6_SOLTU, M1ALZ6_SOLTU, M1AMM5_SOLTU, M1AN39_SOLTU, M1AT67_SOLTU, M1ATE5_SOLTU, M1AXJ2_SOLTU, M1BI61_SOLTU, M1BQI2_SOLTU, M1BS90_SOLTU, SGT1, M1BX10_SOLTU, M1BX13_SOLTU, M1C075_SOLTU, M1CFF7_SOLTU, M1CM57_SOLTU, M1CQE9_SOLTU, M1CTK8_SOLTU, M1CTL1_SOLTU, M1CTL4_SOLTU, M1D2S5_SOLTU, M1DA92_SOLTU, M1DT00_SOLTU, M1DZB1_SOLTU
Hsp90 protein binding, and Hsp90 protein: M1A0W3_SOLTU, M1A3V8_SOLTU, M1A4X5_SOLTU, M1A6G8_SOLTU, M1ACQ4_SOLTU, M1ACQ6_SOLTU, M1ALZ6_SOLTU, M1AMM5_SOLTU, M1AN39_SOLTU, M1AT67_SOLTU, M1ATE5_SOLTU, M1AXJ2_SOLTU, M1BQI2_SOLTU, SGT1, M1C075_SOLTU, M1CFF7_SOLTU, M1CM57_SOLTU, M1CQE9_SOLTU, M1CTK8_SOLTU, M1CTL1_SOLTU, M1CTL4_SOLTU, M1D2S5_SOLTU, M1DA92_SOLTU, M1DZB1_SOLTU
Hsp90 protein, and Hsp90 protein binding: M1A4X5_SOLTU, M1A6G8_SOLTU, M1ACQ4_SOLTU, M1ACQ6_SOLTU, M1ALZ6_SOLTU, M1AMM5_SOLTU, M1AT67_SOLTU, M1ATE5_SOLTU, M1BQI2_SOLTU, SGT1, M1C075_SOLTU, M1CFF7_SOLTU, M1CM57_SOLTU, M1CQE9_SOLTU, M1CTK8_SOLTU, M1CTL1_SOLTU, M1CTL4_SOLTU, M1D2S5_SOLTU, M1DA92_SOLTU
Hsp90 protein binding, and Vegetative phase change: M1A4X5_SOLTU, M1ACQ4_SOLTU, M1ACQ6_SOLTU, M1AMM5_SOLTU, M1AT67_SOLTU, M1ATE5_SOLTU, M1CFF7_SOLTU, M1CTL1_SOLTU, M1CTL4_SOLTU, M1D2S5_SOLTU, M1DA92_SOLTU
Mixed, incl. Activator of Hsp90 ATPase, Aha1, and Vegetative phase change: M1AT67_SOLTU, M1ATE5_SOLTU, M1CFF7_SOLTU, M1CTL1_SOLTU, M1CTL4_SOLTU
